Glycogen biosynthesis in Peltaster fructicola

Class: Glycan biosynthesis. Proteins placed by automatic annotation (unreviewed entries).

Member: glycogen(starch) synthase (EC 2.4.1.11). Genes: AMS68_007699 (A0A6H0Y568)
  [(1->4)-alpha-D-glucosyl](n) + UDP-alpha-D-glucose = [(1->4)-alpha-D-glucosyl](n+1) + UDP + H(+) [RHEA:18549]
Other members. Genes: AMS68_008007 (A0A6H0Y7B1)
